# WALNUT_00020774 targets

Organism: Juglans regia
Source: PlantRegMap
Method: promoter scan with the factor's binding motif, no further support

Genes with the motif in their promoter (137):
WALNUT_00000137, WALNUT_00000294, WALNUT_00000684, WALNUT_00000870, WALNUT_00001050, WALNUT_00001183, WALNUT_00001509, WALNUT_00001885, WALNUT_00002057, WALNUT_00002083, WALNUT_00002315, WALNUT_00002374, WALNUT_00002406, WALNUT_00002642, WALNUT_00002676, WALNUT_00002677, WALNUT_00003220, WALNUT_00003320, WALNUT_00003654, WALNUT_00003894, WALNUT_00003924, WALNUT_00004421, WALNUT_00004622, WALNUT_00004802, WALNUT_00005094,
WALNUT_00005095, WALNUT_00005136, WALNUT_00005189, WALNUT_00005261, WALNUT_00005320, WALNUT_00005326, WALNUT_00005377, WALNUT_00005481, WALNUT_00005536, WALNUT_00006193, WALNUT_00006607, WALNUT_00006931, WALNUT_00007026, WALNUT_00007249, WALNUT_00008012, WALNUT_00008087, WALNUT_00008176, WALNUT_00008280, WALNUT_00008619, WALNUT_00009468, WALNUT_00009905, WALNUT_00010321, WALNUT_00010379, WALNUT_00010449, WALNUT_00010849,
WALNUT_00011107, WALNUT_00011178, WALNUT_00011393, WALNUT_00011576, WALNUT_00012156, WALNUT_00012394, WALNUT_00012501, WALNUT_00012512, WALNUT_00013148, WALNUT_00013315, WALNUT_00013355, WALNUT_00013427, WALNUT_00014240, WALNUT_00014653, WALNUT_00014827, WALNUT_00015368, WALNUT_00015448, WALNUT_00016223, WALNUT_00016230, WALNUT_00016233, WALNUT_00016407, WALNUT_00016708, WALNUT_00016950, WALNUT_00018011, WALNUT_00018226,
WALNUT_00018585, WALNUT_00018586, WALNUT_00018814, WALNUT_00018954, WALNUT_00019151, WALNUT_00019231, WALNUT_00019825, WALNUT_00019827, WALNUT_00019933, WALNUT_00019986, WALNUT_00020061, WALNUT_00020592, WALNUT_00020870, WALNUT_00020908, WALNUT_00021039, WALNUT_00021119, WALNUT_00021312, WALNUT_00021401, WALNUT_00021531, WALNUT_00021711, WALNUT_00021972, WALNUT_00022051, WALNUT_00022391, WALNUT_00022455, WALNUT_00022695,
WALNUT_00022906, WALNUT_00022934, WALNUT_00023536, WALNUT_00023579, WALNUT_00023580, WALNUT_00023602, WALNUT_00023764, WALNUT_00023831, WALNUT_00023857, WALNUT_00023921, WALNUT_00023958, WALNUT_00024228, WALNUT_00024394, WALNUT_00024510, WALNUT_00024701, WALNUT_00024744, WALNUT_00024818, WALNUT_00025514, WALNUT_00025757, WALNUT_00025987, WALNUT_00026911, WALNUT_00026958, WALNUT_00027965, WALNUT_00028064, WALNUT_00028182,
WALNUT_00028580, WALNUT_00028802, WALNUT_00029336, WALNUT_00029695, WALNUT_00029713, WALNUT_00029865, WALNUT_00030093, WALNUT_00030273, WALNUT_00030484, WALNUT_00030718, WALNUT_00031862, WALNUT_00032199
